Organism: Hormiphora cucumis. Proteins placed by automatic annotation (unreviewed entries).

Member: cytochrome-c oxidase (EC 7.1.1.9). Genes: COI (A0A2Z4HQ54)
  4 Fe(II)-[cytochrome c] + O2 + 8 H(+)(in) = 4 Fe(III)-[cytochrome c] + 2 H2O + 4 H(+)(out) [RHEA:11436]

Pathway: oxidative phosphorylation (energy metabolism) in Hormiphora cucumis.
